Minicystis-rosea (paromita98/RECONSTRUCTION-OF-GENOME-SCALE-METABOLIC-MODEL): Fe(II) oxidation
Organism: Minicystis rosea
4 reactions and 7 genes.

1. Ferrocytochrome-c:oxygen oxidoreductase, EC 1.9.3.1
   4 H+ + O2 + 4 Cytochrome c2+ => 2 H2O + 4 Cytochrome c3+  (cytosol)
   Genes: NZ_CP016211_1_1353825_1352341 or NZ_CP016211_1_5799808_5798279

2. quinone reductase, EC 1.6.5.2
   H+ + NADH + Menaquinone 7 => NAD + mql7  (cytosol)

3. NADH:ubiquinone oxidoreductase, EC 1.6.5.9
   H+ + NADH + Q => NAD + QH2  (cytosol)
   Genes: (NZ_CP016211_1_10137643_10136294 or NZ_CP016211_1_5599999_5598677) and NZ_CP016211_1_11924493_11925500 and NZ_CP016211_1_5598311_5597118 and NZ_CP016211_1_5605064_5603817

4. quinone reductase, EC 1.6.5.2
   H+ + NADH + 2-Demethylmenaquinone 8 => NAD + 2-Demethylmenaquinol 8  (cytosol)